One subsystem of EMBL GEMs Anaerocolumna jejuensis DSM 15929, a genome-scale metabolic model of Anaerocolumna jejuensis DSM 15929: 9 reactions and 13 genes.
The model file names no subsystems; reactions are grouped by the subsystem or pathway that their identifiers have in BiGG, VMH, KEGG or MetaCyc, so a group may be only a fragment of its pathway.

1. 1-(5-phosphoribosyl)-5-[(5-phosphoribosylamino)methylideneamino)imidazole-4-carboxamide isomerase, EC 5.3.1.16
   1-(5-Phosphoribosyl)-5-[(5-phosphoribosylamino)methylideneamino]imidazole-4-carboxamide ⇌ 5-[(5-phospho-1-deoxyribulos-1-ylamino)methylideneamino]-1-(5-phosphoribosyl)imidazole-4-carboxamide  (cytosol)
   Genes: WP_084124551.1

2. Imidazole-glycerol-3-phosphate synthase, EC 4.1.3.-
   L-Glutamine + 5-[(5-phospho-1-deoxyribulos-1-ylamino)methylideneamino]-1-(5-phosphoribosyl)imidazole-4-carboxamide → 5-Amino-1-(5-Phospho-D-ribosyl)imidazole-4-carboxamide + D-erythro-1-(Imidazol-4-yl)glycerol 3-phosphate + L-Glutamate + H+  (cytosol)
   Genes: WP_073274497.1 or WP_073279257.1 or (WP_073274497.1 and WP_073274498.1)

3. Imidazoleglycerol-phosphate dehydratase, EC 4.2.1.19
   D-erythro-1-(Imidazol-4-yl)glycerol 3-phosphate → H2O + 3-(Imidazol-4-yl)-2-oxopropyl phosphate  (cytosol)
   Genes: WP_073279171.1

4. Histidinol-phosphate transaminase, EC 2.6.1.9
   L-Glutamate + 3-(Imidazol-4-yl)-2-oxopropyl phosphate → 2-Oxoglutarate + L-Histidinol phosphate  (cytosol)
   Genes: WP_073278007.1

5. Histidinol-phosphatase, EC 3.1.3.15
   H2O + L-Histidinol phosphate → L-Histidinol + Phosphate  (cytosol)
   Genes: WP_073272389.1 or WP_073274484.1

6. Histidinol dehydrogenase, EC 1.1.1.23
   H2O + L-Histidinol + 2 NAD+ → 3 H+ + L-Histidine + 2 NADH  (cytosol)
   Genes: WP_073279172.1

7. Phosphoribosylpyrophosphate synthetase, EC 2.7.6.1
   ATP + Alpha-D-Ribose 5-phosphate ⇌ AMP + H+ + 5-Phospho-alpha-D-ribose 1-diphosphate  (cytosol)
   Genes: WP_073272164.1 or WP_073276222.1

8. ATP phosphoribosyltransferase, EC 2.4.2.17
   ATP + 5-Phospho-alpha-D-ribose 1-diphosphate → Diphosphate + 1-(5-Phosphoribosyl)-ATP  (cytosol)
   Genes: WP_073279173.1

9. Phosphoribosyl-ATP pyrophosphatase, EC 3.6.1.31
   H2O + 1-(5-Phosphoribosyl)-ATP → H+ + Diphosphate + 1-(5-Phosphoribosyl)-AMP  (cytosol)
   Genes: WP_084124587.1

Subsystem: Histidine metabolism